Organism: Peltaster fructicola. Proteins placed by automatic annotation (unreviewed entries).

Sub-pathway: phosphatidylethanolamine from CDP-diacylglycerol
Step 1 of 2: CDP-diacylglycerol--serine O-phosphatidyltransferase (EC 2.7.8.8). Genes: AMS68_005893 (A0A6H0Y0B4)
  a CDP-1,2-diacyl-sn-glycerol + L-serine = a 1,2-diacyl-sn-glycero-3-phospho-L-serine + CMP + H(+) [RHEA:16913]
Step 2 of 2: phosphatidylserine decarboxylase (EC 4.1.1.65). Genes: PSD2 (AMS68_000976, A0A6H0XLF3), PSD1 (AMS68_001340, A0A6H0XM80)
  a 1,2-diacyl-sn-glycero-3-phospho-L-serine + H(+) = a 1,2-diacyl-sn-glycero-3-phosphoethanolamine + CO2 [RHEA:20828]

Not placed at a step:
Other members. Genes: AMS68_002894 (A0A6H0XRJ3), AMS68_008018 (A0A6H0Y6N0)

Pathway: phosphatidylethanolamine biosynthesis (phospholipid metabolism) in Peltaster fructicola.
